Pathway: Peroxisome - Polynucleobacter arcticus
KEGG pathway pard04146
Organism: Polynucleobacter arcticus (Prokaryotes > Bacteria > Betaproteobacteria > Polynucleobacter)
Genes are placed on KEGG's reference pathway by orthology. The organism may not use every step.
Class: Cellular Processes > Transport and catabolism

Genes:
  DN92_05870: long-chain fatty acid--CoA ligase [K01897; EC 6.2.1.3]
  DN92_02650: decarboxylase [K01578; EC 4.1.1.9]
  DN92_02775: serine--glyoxylate aminotransferase [K00830; EC 2.6.1.44, 2.6.1.45, 2.6.1.51]
  DN92_03800: NADP-dependent isocitrate dehydrogenase [K00031; EC 1.1.1.42]
  DN92_10435: superoxide dismutase [K04565; EC 1.15.1.1]
  DN92_06985: superoxide dismutase [Fe] [K04564; EC 1.15.1.1]
